# Glyoxylate and dicarboxylate metabolism - Enterococcus devriesei
KEGG pathway ede00630
Organism: Enterococcus devriesei (Prokaryotes > Bacteria > Bacilli > Enterococcus)
The steps and any description are KEGG's general ones. This genome's genes are matched to them by orthology.
Only part of this genome's gene assignments is listed here.
Class: Metabolism > Carbohydrate metabolism

## Reactions
  2-Phosphoglycolate => Glycolate. 2-Phosphoglycolate + H2O <=> Glycolate + Orthophosphate (R01334, EC 3.1.3.18). Catalysed by phosphoglycolate phosphatase: AAEO79_02530.
  Glycine => L-Serine. 5,10-Methylenetetrahydrofolate + Glycine + H2O <=> Tetrahydrofolate + L-Serine (R00945, EC 2.1.2.1). Catalysed by glycine hydroxymethyltransferase: glyA (AAEO79_09655).
  Hydroxypyruvate => D-Glycerate. D-Glycerate + NAD+ <=> Hydroxypyruvate + NADH + H+ (R01388, EC 1.1.1.29). Catalysed by glycerate dehydrogenase: AAEO79_03725.
  Glycine => Ammonia. Glycine + Tetrahydrofolate + NAD+ <=> 5,10-Methylenetetrahydrofolate + Ammonia + CO2 + NADH + H+ (R01221, EC 1.4.1.27). Catalysed by dihydrolipoyl dehydrogenase: lpdA (AAEO79_00335), lpdA (AAEO79_07065); glycine cleavage system H protein: AAEO79_09620.
  Acetyl-CoA + Oxaloacetate <=> Citrate. Citrate + CoA <=> Acetyl-CoA + H2O + Oxaloacetate (R00351, EC 2.3.3.5). Catalysed by 2-methylcitrate synthase: AAEO79_07860.
  Citrate <=> cis-Aconitate. Citrate <=> cis-Aconitate + H2O (R01325, EC 4.2.1.3). Catalysed by aconitate hydratase A / 2-methylisocitrate dehydratase: acnA (AAEO79_07865).
  cis-Aconitate <=> Isocitrate. Isocitrate <=> cis-Aconitate + H2O (R01900, EC 4.2.1.3). Catalysed by aconitate hydratase A / 2-methylisocitrate dehydratase: acnA.
  Glycolate <=> Glyoxylate. Glycolate + NAD+ <=> Glyoxylate + NADH + H+ (R00717, EC 1.1.1.29). Catalysed by glycerate dehydrogenase: AAEO79_03725.
  L-Glutamate => L-Glutamine. ATP + L-Glutamate + Ammonia <=> ADP + Orthophosphate + L-Glutamine (R00253, EC 6.3.1.2). Catalysed by glutamine synthetase: glnA (AAEO79_04580).
  D-Glycerate => 2-Phospho-D-glycerate. D-Glycerate + ATP <=> 2-Phospho-D-glycerate + ADP (R08572, EC 2.7.1.165). Catalysed by glycerate 2-kinase: AAEO79_16040.
  4-Hydroxy-2-oxoglutarate <=> Pyruvate + Glyoxylate (R00470, EC 4.1.3.42). Catalysed by 2-dehydro-3-deoxyphosphogluconate aldolase / (4S)-4-hydroxy-2-oxoglutarate aldolase: AAEO79_02630, AAEO79_04475, AAEO79_05000, AAEO79_14390, AAEO79_15680.
